# B4galt3
Organism: Rattus norvegicus (translated from human by orthology)
Identifier: Q6P768
Protein name: Beta-1,4-galactosyltransferase 3

Regulation collected from pathway and interaction resources:
- A0A0G2JSI8 regulates transcription of B4galt3 [HTRIdb; PMID 20610535]
- Foxp3 regulates transcription of B4galt3 [HTRIdb; PMID 20554955]
- Binding partners, no direction known: Arl15 [HPRD, SPIKE; PMID 16169070]; Sat1 [HPRD, SPIKE; PMID 16169070]; Surf2 [HPRD, SPIKE; PMID 16169070]